Lipid IV(A) biosynthesis in Cellulophaga lytica DSM 7489

Class: Glycolipid biosynthesis. Proteins placed by automatic annotation (unreviewed entries).

Sub-pathway: lipid IV(A) from (3R)-3-hydroxytetradecanoyl-[acyl-carrier-protein] and UDP-N-acetyl-alpha-D-glucosamine
Step 2 of 6: UDP-3-O-acyl-N-acetylglucosamine deacetylase (EC 3.5.1.108); 3-hydroxyacyl-[acyl-carrier-protein] dehydratase (EC 4.2.1.59). Genes: fabZ (Celly_2968, F0RCQ3)
  a UDP-3-O-[(3R)-3-hydroxyacyl]-N-acetyl-alpha-D-glucosamine + H2O = a UDP-3-O-[(3R)-3-hydroxyacyl]-alpha-D-glucosamine + acetate [RHEA:67816]
  a (3R)-hydroxyacyl-[ACP] = a (2E)-enoyl-[ACP] + H2O [RHEA:13097]
Step 6 of 6: tetraacyldisaccharide 4'-kinase (EC 2.7.1.130). Genes: lpxK (Celly_0591, F0RAN3)
  a lipid A disaccharide + ATP = a lipid IVA + ADP + H(+) [RHEA:67840]
